# Chromatin organisation > DNA methylation > cytosine methylation reader activities > methylation reader (MBD10-11)

Organism: Beta vulgaris subsp. vulgaris
Source: MapMan bin assignment (MapMan store resource 534)

Genes assigned to this bin (2):
- bv7_171310_xeyc
- bv8_194160_ppfu

Identifier: 12.5.4.3
Parent bin: Chromatin organisation > DNA methylation > cytosine methylation reader activities
